# Quorum sensing - Leuconostoc kimchii
KEGG pathway lki02024
Organism: Leuconostoc kimchii (Prokaryotes > Bacteria > Bacilli > Leuconostoc)
The steps and any description are KEGG's general ones. This genome's genes are matched to them by orthology.
Only part of this genome's gene assignments is listed here.
Class: Cellular Processes > Cellular community - prokaryotes

[Interactions and regulation (reference wiring, genes placed by orthology)]
Oxygen activates LKI_07080 [ciaH].
LKI_07080 [ciaH] activates LKI_07075 [ciaR] by phosphorylation.
LKI_07115 [luxS] is linked to R-THMF (relation type not given).

[Genes]
LKI_01075: anthranilate synthase component I [K01657; EC 4.1.3.27]
LKI_01070: anthranilate synthase component II [K01658; EC 4.1.3.27]
LKI_06180: pectate lyase [K01728; EC 4.2.2.2]
LKI_02270: branched-chain amino acid transport system ATP-binding protein [K01995]
LKI_02265: branched-chain amino acid transport system ATP-binding protein [K01996]
LKI_02280: branched-chain amino acid transport system permease protein [K01997]
LKI_02275: branched-chain amino acid transport system permease protein [K01998]
LKI_02285: branched-chain amino acid transport system substrate-binding protein [K01999]
LKI_06450: translocase [K03070; EC 7.4.2.8]
LKI_06875: putative protein translocase [K03073]
LKI_05750: SecG [K03075]
LKI_06610: preprotein translocase SecY [K03076]
LKI_08115: signal recognition particle protein Ffh [K03106; EC 3.6.5.4]
LKI_08105: signal recognition particle receptor FtsY [K03110]
LKI_05565: hypothetical protein [K03210]
LKI_03040: cell division protein [K03217]
LKI_05740: integral membrane protein [K03217]
LKI_07115: S-ribosylhomocysteine lyase [K07173; EC 4.4.1.21]
LKI_03700: Histidine kinase [K07706; EC 2.7.13.3]
LKI_04275: oligopeptide transport system ATP-binding protein [K10823]
LKI_10010: diaminohydroxyphosphoribosylaminopyrimidine deaminase / 5-amino-6-(5-phosphoribosylamino)uracil reductase [K11752; EC 3.5.4.26, 1.1.1.193]
LKI_07080: two-component system, OmpR family, sensor histidine kinase CiaH [K14982; EC 2.7.13.3]
LKI_07075: two-component system, OmpR family, response regulator CiaR [K14983]
LKI_04260: oligopeptide transport system permease protein [K15581]
LKI_04265: oligopeptide transport system permease protein [K15582]
LKI_04270: oligopeptide transport system ATP-binding protein [K15583]
LKI_06205: putative transport ATP-binding protein [K20344]
LKI_06200: membrane fusion protein, peptide pheromone/bacteriocin exporter [K20345]
